Regulon: 676787872 targets
Species: Sisymbrium irio
Database: PlantRegMap
Method: promoter scan with the factor's binding motif, no further support

Genes with the motif in their promoter (315):
676703974, 676793286, 676781114, 676701548, 676780418, 676704100, 676700224, 676789858, 676752690, 676755294, 676709972, 676717156, 676792362, 676771868, 676773152, 676696620, 676781934, 676745488, 676745302, 676769284, 676714302, 676792802, 676784868, 676785490, 676792160,
676771612, 676743646, 676707744, 676699118, 676700784, 676703384, 676770894, 676745490, 676757106, 676790368, 676766746, 676783578, 676748996, 676762818, 676697020, 676793774, 676732260, 676753294, 676723570, 676737202, 676716324, 676739818, 676735568, 676730344, 676780996,
676753422, 676759378, 676720014, 676704780, 676786334, 676765076, 676792220, 676762820, 676783574, 676703920, 676699830, 676763134, 676698306, 676707640, 676732432, 676722296, 676776530, 676774294, 676695972, 676709820, 676719300, 676773178, 676731974, 676748638, 676789490,
676754050, 676705298, 676705788, 676766480, 676779536, 676747544, 676750158, 676709546, 676744786, 676704500, 676730006, 676775864, 676771924, 676764766, 676730900, 676736024, 676791344, 676709718, 676779200, 676717350, 676700622, 676791338, 676717658, 676777196, 676739040,
676717112, 676725918, 676707570, 676771866, 676755578, 676727826, 676720134, 676779056, 676784086, 676790724, 676762678, 676711070, 676793880, 676783880, 676711836, 676729976, 676737452, 676704858, 676785854, 676716704, 676780430, 676705210, 676710356, 676721646, 676769880,
676753102, 676741802, 676701254, 676788514, 676766482, 676762456, 676706158, 676775460, 676721978, 676756798, 676754562, 676704428, 676790058, 676757108, 676701278, 676740374, 676769564, 676745040, 676751468, 676749640, 676703012, 676785808, 676732068, 676718916, 676699272,
676774884, 676754636, 676792194, 676773754, 676775770, 676708694, 676748912, 676753118, 676773180, 676730180, 676792708, 676702962, 676793740, 676735172, 676701766, 676770062, 676770134, 676776802, 676717210, 676766268, 676783482, 676712340, 676700700, 676703156, 676703422,
676706704, 676700286, 676772160, 676699428, 676747254, 676781452, 676701982, 676708932, 676782270, 676748490, 676779690, 676773122, 676777840, 676719972, 676769540, 676720324, 676695788, 676719426, 676783376, 676774124, 676727590, 676731492, 676765078, 676701904, 676727198,
676713024, 676764328, 676739870, 676717818, 676770332, 676754212, 676754652, 676704596, 676702360, 676774996, 676702690, 676790952, 676765624, 676724654, 676773782, 676732856, 676783352, 676702770, 676715768, 676790652, 676764238, 676704856, 676791346, 676756858, 676784750,
676746486, 676729534, 676777568, 676704092, 676721356, 676750584, 676696718, 676789228, 676744312, 676763398, 676769412, 676696996, 676740800, 676746934, 676767878, 676781282, 676733582, 676767540, 676758276, 676779240, 676769944, 676706806, 676793610, 676769232, 676746940,
676749340, 676704444, 676766170, 676730676, 676759380, 676728578, 676768026, 676766168, 676766564, 676698630, 676742072, 676785482, 676734140, 676770516, 676702752, 676711634, 676764330, 676785448, 676764186, 676790544, 676712010, 676733902, 676701364, 676725482, 676715350,
676736216, 676742624, 676777062, 676714992, 676713654, 676739894, 676736218, 676700772, 676730276, 676788518, 676734736, 676770136, 676769542, 676748358, 676763502, 676752002, 676752208, 676765396, 676735006, 676716282, 676720392, 676701530, 676746582, 676785272, 676702720,
676707766, 676706360, 676743202, 676763136, 676792218, 676784120, 676768844, 676755000, 676792314, 676785592, 676766972, 676700910, 676747374, 676716818, 676701438
